Organism: Oryza nivara

Inferred computationally, by protein orthology, from the curated rice pathway; names of forms and residue numbers follow that pathway's proteins.

Steps (the source gives no order; links and order are inferred where one step's product is used by another):

(1) (1->4)-beta-D-xylan [Golgi lumen]->(1->4)-beta-D-xylan (n+1) [Golgi lumen]
(1->4)-beta-D-xylan + UDP-Xyl => (1->4)-beta-D-xylan (n+1) + UDP
Location: Golgi lumen
Catalyst: glycotransferase family GT43, 1,4-beta-D-xylan synthase activity (EC 2.4.2.24)
Where:
  UDP-Xyl = UDP-alpha-D-xylose(2-)
  (1->4)-beta-D-xylan (n+1) = (1->4)-beta-D-xylan
  glycotransferase family GT43 = any of ONIVA04G00090, ONIVA05G26760, ONIVA05G01860
Followed by: step 2, step 3

(2) (1->4)-beta-D-xylan (n+1) [Golgi lumen]->glucuronoxylan [Golgi lumen]
(1->4)-beta-D-xylan (n+1) + UDP-GlcA => glucuronoxylan + UDP
Location: Golgi lumen
Catalyst: ONIVA02G06730, glucuronoxylan glucuronosyltransferase activity
Where:
  UDP-GlcA = UDP-alpha-D-glucuronate(3-)

(3) (1->4)-beta-D-xylan (n+1) [Golgi lumen]->arabinoxylan [Golgi lumen]
(1->4)-beta-D-xylan (n+1) + UDP-L-arabinose => arabinoxylan + UDP
Location: Golgi lumen
Catalyst: ONIVA02G16130, arabinosyltransferase activity

Participating genes (5): ONIVA02G06730, ONIVA02G16130, ONIVA04G00090, ONIVA05G01860, ONIVA05G26760

Name of the pathway: Xylan biosynthesis
Plant Reactome R-ONI-5654909; GO: xylan biosynthetic process (GO:0045492)

Part of: Carbohydrate metabolism